A KEGG organism pathway
Organism: Vibrio alfacsensis (Prokaryotes > Bacteria > other Gammaproteobacteria > Vibrio)
Derived from the reference map by orthology, which does not show that the pathway is active here.

[Genes]
D1115_12750: RNA pyrophosphohydrolase [K08311; EC 3.6.1.-]
D1115_10075: ribonuclease E [K08300; EC 3.1.26.12]
rhlB (D1115_00335): ATP-dependent RNA helicase RhlB [K03732; EC 5.6.2.7]
D1115_02760: phosphopyruvate hydratase [K01689; EC 4.2.1.11]
pnp (D1115_03385): polyribonucleotide nucleotidyltransferase [K00962; EC 2.7.7.8]
D1115_10725: DEAD/DEAH box helicase [K11927; EC 5.6.2.7]
D1115_18630: DEAD/DEAH box helicase [K11927; EC 5.6.2.7]
D1115_19945: ATP-dependent helicase [K11927; EC 5.6.2.7]
D1115_21225: ATP-dependent helicase [K11927; EC 5.6.2.7]
D1115_22205: DEAD/DEAH box helicase [K11927; EC 5.6.2.7]
D1115_01385: ribonuclease R [K12573; EC 3.1.13.1]
recQ (D1115_00310): ATP-dependent DNA helicase RecQ [K03654; EC 5.6.2.4]
D1115_03925: RecQ family ATP-dependent DNA helicase [K03654; EC 5.6.2.4]
rho (D1115_00345): transcription termination factor Rho [K03628]
pfkA (D1115_01090): 6-phosphofructokinase [K00850; EC 2.7.1.11]
dnaK (D1115_11980): molecular chaperone DnaK [K04043]
dnaK (D1115_21290): molecular chaperone DnaK [K04043]
groL (D1115_01110): chaperonin GroEL [K04077; EC 5.6.1.7]
D1115_01340: RNA chaperone Hfq [K03666]
ppk2 (D1115_12425): polyphosphate kinase 2 [K22468; EC 2.7.4.34]
pcnB (D1115_03115): polynucleotide adenylyltransferase PcnB [K00970; EC 2.7.7.19]

Name of this pathway: RNA degradation - Vibrio alfacsensis
KEGG pathway vaf03018
Class: Genetic Information Processing > Folding, sorting and degradation
